Protein translocation > endoplasmic reticulum > co-translational insertion system > SRP (signal recognition particle) complex > component SRP54
Carpinus fangiana, MapMan bin assignment (PLAZA 5.0)

Identifier: 23.3.1.1.5
Parent bin: Protein translocation > endoplasmic reticulum > co-translational insertion system > SRP (signal recognition particle) complex

Genes assigned to this bin (2):
- Cfa001952
- Cfa023647
